Organism: Glycine max
Source: MapMan bin assignment (PLAZA 5.0)

Mitochondrial dicarboxylate transporter (2):
LOC100807439, LOC100789017

ATP-dependent lyase heterodimer (11):
LOC100818180, LOC100801407, LOC100790560, LOC100796266, LOC100780205, LOC100800904, LOC100795745, LOC100812287, LOC100787551, LOC100817228, LOC100787121

Cytosolic NAD-dependent malate dehydrogenase (3):
LOC100811402, LOC547963, LOC100783188

Cytosolic NADP-dependent malic enzyme (8):
- LOC100801564 (NADP-dependent malic enzyme)
- LOC100791514 (NADP-dependent malic enzyme)
- LOC100796117 (NADP-dependent malic enzyme)
- LOC100782096 (NADP-dependent malic enzyme)
- LOC100784112 (NADP-dependent malic enzyme)
- LOC100818219 (NADP-dependent malic enzyme)
- LOC100800844 (NADP-dependent malic enzyme)
- LOC100785718 (NADP-dependent malic enzyme)

MPC pyruvate carrier complex (8):
LOC100500320, LOC100798747, LOC100798344, LOC106794112, LOC100306167, LOC100785165, LOC100802654, LOC100500468

MapMan bin: Lipid metabolism > fatty acid biosynthesis > citrate shuttle
Identifier: 5.1.1
Parent bin: Lipid metabolism > fatty acid biosynthesis
Child terms with annotated genes: Lipid metabolism > fatty acid biosynthesis > citrate shuttle > mitochondrial dicarboxylate transporter (2); Lipid metabolism > fatty acid biosynthesis > citrate shuttle > ATP-dependent citrate lyase heterodimer (11); Lipid metabolism > fatty acid biosynthesis > citrate shuttle > cytosolic NAD-dependent malate dehydrogenase (3); Lipid metabolism > fatty acid biosynthesis > citrate shuttle > cytosolic NADP-dependent malic enzyme (8); Lipid metabolism > fatty acid biosynthesis > citrate shuttle > MPC pyruvate carrier complex (8)
